Organism: Brachyspira pilosicoli B2904
Category: Metabolite Pathway / Metabolic
Propagated by homology from SMP0000848

## Summary
The CoA biosynthesis requires compounds from two other pathways: aspartate metabolism and valine biosynthesis. It requires a Beta-Alanine and R-pantoate. The compound (R)-pantoate is generated in two reactions, as shown by the interaction of alpha-ketoisovaleric acid, 5,10 methylene-THF and water through a 3-methyl-2-oxobutanoate hydroxymethyltransferase resulting in a tetrahydrofolic acid and a 2-dehydropantoate. 2-dehydropantoate interacts with hydrogen through a NADPH driven acetohydroxy acid isomeroreductase resulting in the release of NADP and R-pantoate. On the other hand L-aspartic acid interacts with a hydrogen ion and gets decarboxylated through an Aspartate 1- decarboxylase resulting in a carbon dioxide and a Beta-alanine. Beta-alanine and R-pantoate interact with an ATP driven pantothenate synthetase resulting in pyrophosphate, AMP, hydrogen ion and pantothenic acid. Pantothenic acid is phosphorylated through a ATP-driven pantothenate kinase resulting in a ADP, a hydrogen ion and D-4'-Phosphopantothenate. The latter interacts with a CTP and a L-cysteine resulting in a fused 4'phosphopantothenoylcysteine decarboxylase and phosphopantothenoylcysteine synthetase resulting in a hydrogen ion, a pyrophosphate, a CMP and 4-phosphopantothenoylcysteine. The latter compound interacts with a hydrogen ion through a fused 4'-phosphopantothenoylcysteine decarboxylase and phosphopantothenoylcysteine synthetase resulting in the release of carbon dioxide and 4-phosphopantetheine. 4-phosphopantetheine reacts with ATP, hydrogen ion and an phosphopantetheine adenylyltransferase resulting in a release of pyrophosphate, and dephospho-CoA. Dephospho-CoA reacts with an ATP driven dephospho-CoA kinase resulting in a ADP , a hydrogen ion and a Coenzyme A. Dephospho-CoA also reacts with 2-(5''-triphosphoribosyl)-3'-dephosphocoenzyme-A synthase (citG) to form both adenine and 2'-(5-Triphosphoribosyl)-3'-dephospho-CoA. In this pathway, all enzymes are essential for the cell growth. Biosynthetic pathway for producing CoA is same for most organisms (with exception of differences in the functionality of involved enzymes). In plants, every step is catalyzed by monofunctional enzymes instead of biofunctional enzymes.

## Reactions among these elements
1. 4'-phosphopantetheine + Adenosine triphosphate + Hydrogen Ion => Pyrophosphate + Dephospho-CoA; enzyme: phosphopantetheine adenylyltransferase
2. Dephospho-CoA + Adenosine triphosphate => Hydrogen Ion + Adenosine diphosphate + Coenzyme A; enzyme: dephospho-CoA kinase
3. L-Aspartic acid + Hydrogen Ion => Carbon dioxide + β-alanine; enzyme: aspartate 1-decarboxylase

## Compounds and other labels in the diagram
(R)-pantoate; 2'-(5-Triphosphoribosyl)-3'-dephospho-CoA; 2,3-Dihydroxyisovaleric acid; 2-dehydropantoate; 4'-phosphopantetheine; 4'-Phosphopantothenoylcysteine; 5,10-Methylene-THF; Adenine; Adenosine diphosphate; Adenosine monophosphate; Adenosine triphosphate; Aspartate; Carbon dioxide; Coenzyme A; Cytidine monophosphate; Cytidine triphosphate; D-4'-Phosphopantothenate; Dephospho-CoA; Hydrogen Ion; L-Aspartic acid; L-Cysteine; NADP; NADPH; Pantothenic acid; Pyrophosphate; Tetrahydrofolic acid; Water; α-Ketoisovaleric acid; β-Alanine

Pathway: Pantothenate and CoA Biosynthesis (SMP0319078, PW324747)